IRAK2 mediated activation of TAK1 complex upon TLR7/8 or 9 stimulation

Organism: Canis familiaris
Source: Reactome R-CFA-975163

Inferred computationally, by protein orthology, from the curated human pathway; names of forms and residue numbers follow that pathway's proteins.

References, PMID: 17878161, 16831874, 12140561

Part of: TRAF6 mediated induction of NFkB and MAP kinases upon TLR7/8 or 9 activation

Steps in order:

Step 1: IRAK2 induces TRAF6 oligomerization initiated from endosomal compartments
2 TRAF6 [cytosol] + TRAF6:p-IRAK2 [endosome membrane] → p-IRAK2:oligo-TRAF6 [endosome membrane]
Where:
  TRAF6:p-IRAK2 = complex of p-IRAK2, TRAF6
  p-IRAK2: with phosphorylated residue
  p-IRAK2:oligo-TRAF6 = complex of TRAF6:p-IRAK2, 2 TRAF6
References, PMID: 17878161
Followed by: step 2

Step 2: Auto ubiquitination of oligo-TRAF6 bound to p-IRAK2 at endosome membrane
p-IRAK2:oligo-TRAF6 [endosome membrane] + 9 ubiquitin [cytosol] → p-IRAK2:K63-linked pUb oligo-TRAF6 [endosome membrane]
Catalyst: p-IRAK2:oligo-TRAF6 [endosome membrane], ubiquitin-protein transferase activity (active unit: TRAF6) (EC 6.3.2.19)
Where:
  ubiquitin = any of RPS27A(1-76) homologue A0A8I3NUE4, UBA52(1-76) homologue A0A8I3PFZ3, RPS27A(1-76), UBA52(1-76)
  p-IRAK2:K63-linked pUb oligo-TRAF6 = complex of p-IRAK2, 3 K63polyUb-TRAF6
  K63polyUb-TRAF6: with ubiquitinylated lysine at 124
References, PMID: 17135271
Followed by: step 4, step 3

Step 3: Activated TRAF6 synthesizes unanchored polyubiquitin chains upon TLR stimulation
ubiquitin → K63polyUb
Location: cytosol
Catalyst: K63-linked polyUb TRAF6 complexes [endosome membrane], ubiquitin-protein transferase activity (active unit: TRAF6) (EC 6.3.2.19)
Where:
  K63-linked polyUb TRAF6 complexes = any of p-IRAK2:K63-linked pUb oligo-TRAF6, K63-pUb-TRAF6:TICAM1:TRAM:TLR4:LY96:LPS:CD14
  K63-pUb-TRAF6:TICAM1:TRAM:TLR4:LY96:LPS:CD14 = complex of TICAM1:TRAM:TLR4:LY96:LPS:CD14, K63polyUb-TRAF6
  TICAM1:TRAM:TLR4:LY96:LPS:CD14 = complex of TRAM:TLR4:LY96:LPS:CD14, 2 TICAM1
  TRAM:TLR4:LY96:LPS:CD14 = complex of TLR4:LY96:LPS:CD14, 2 phospho-TICAM2
  TLR4:LY96:LPS:CD14 = complex of 2 607076 {N-asparaginyl-glycosylphosphatidylinositolethanolamine at 345}, 2 TLR4:LY96, 2 LPS
  TLR4:LY96 = complex of LY96, TLR4
  LPS = lipopolysaccharide
  phospho-TICAM2: with N-myristoylglycine at 2, O-phospho-L-serine at 16
References, PMID: 19675569
Follows, from another pathway: Auto ubiquitination of TRAF6 bound to the activated TLR4 complex (in TRAF6-mediated induction of TAK1 complex within TLR4 complex)
Followed by: step 4

Step 4: Activated TRAF6:p-IRAK2 interacts with TAK1 complex upon TLR7/8 or 9 stimulation
3 K63polyUb [cytosol] + 3 TAK1 complex [cytosol] + p-IRAK2:K63-linked pUb oligo-TRAF6 [endosome membrane] → p-IRAK2:K63-linked pUb oligo-TRAF6:free K63 pUb:TAK1 complex [endosome membrane]
Where:
  TAK1 complex = complex of TAB1, MAP3K7, TAB2,TAB3
  TAB2,TAB3 = any of TAB2, TAB3
  p-IRAK2:K63-linked pUb oligo-TRAF6:free K63 pUb:TAK1 complex = complex of 3 K63polyUb, 3 TAK1 complex, p-IRAK2:K63-linked pUb oligo-TRAF6
References, PMID: 10882101, 15327770, 27164085, 19675569
Followed by: step 5

Step 5: Auto phosphorylation of TAK1 bound to p-IRAK2:pUb oligo-TRAF6: free K63 pUb:TAB1:TAB2/TAB3 upon TLR7/8 or 9 activation
p-IRAK2:K63-linked pUb oligo-TRAF6:free K63 pUb:TAK1 complex [endosome membrane] + 6 ATP [cytosol] → p-IRAK2:K63-linked pUb oligo-TRAF6:free K63-linked pUb:p-TAK1complex [endosome membrane] + 6 ADP [cytosol]
Where:
  p-IRAK2:K63-linked pUb oligo-TRAF6:free K63-linked pUb:p-TAK1complex = complex of 3 K63polyUb, 3 TAB1, 3 TAB2/3, 3 phospho-MAP3K7 {O-phospho-L-threonine at 184, O-phospho-L-threonine at 187}, p-IRAK2:K63-linked pUb oligo-TRAF6
  TAB2/3 = any of TAB2, TAB3
References, PMID: 16260493, 15327770, 10702308, 14633987, 16186825

Members (15): A0A1S7J0A8, A0A8I3NUE4, A0A8I3PFZ3, IRAK2, LY96, MAP3K7, RPS27A, TAB1, TAB2, TAB3, TICAM1, TICAM2, TLR4, TRAF6, UBA52